Organism: Secale cereale
Source: MapMan bin assignment (PLAZA 5.0)

Genes assigned to this bin (5):
GWHGASIY023221, GWHGASIY036274, GWHGASIY036291, GWHGASIY029785, GWHGASIY026451

MapMan bin: Redox homeostasis > enzymatic reactive oxygen scavenging > catalase
Identifier: 10.2.2
Parent bin: Redox homeostasis > enzymatic reactive oxygen scavenging
